AMP biosynthesis via de novo pathway in Danio rerio

Class: Purine metabolism. Proteins placed by automatic annotation (unreviewed entries).

Sub-pathway: AMP from IMP
Step 1 of 2: adenylosuccinate synthase (EC 6.3.4.4). Genes: adssl (Q8JGR3)
  IMP + L-aspartate + GTP = N(6)-(1,2-dicarboxyethyl)-AMP + GDP + phosphate + 2 H(+) [RHEA:15753]
Step 2 of 2: adenylosuccinate lyase (EC 4.3.2.2). Genes: adsl (F1R293)
  (2S)-2-[5-amino-1-(5-phospho-beta-D-ribosyl)imidazole-4-carboxamido]succinate = 5-amino-1-(5-phospho-beta-D-ribosyl)imidazole-4-carboxamide + fumarate [RHEA:23920]
  N(6)-(1,2-dicarboxyethyl)-AMP = fumarate + AMP [RHEA:16853]
